Protein translocation > peroxisome > importomer translocation system > cargo-receptor system
Brachypodium distachyon, MapMan bin assignment (PLAZA 5.0)

Identifier: 23.4.1.1
Parent bin: Protein translocation > peroxisome > importomer translocation system
Child terms with annotated genes: Protein translocation > peroxisome > importomer translocation system > cargo-receptor system > component Pex5 (1); Protein translocation > peroxisome > importomer translocation system > cargo-receptor system > component Pex7 (1)

Protein translocation > peroxisome > importomer translocation system > cargo-receptor system > component Pex5 (1):
LOC100836670

Protein translocation > peroxisome > importomer translocation system > cargo-receptor system > component Pex7 (1):
LOC100831860
